# Cell cycle - Alligator mississippiensis (American alligator)
KEGG pathway amj04110
Organism: Alligator mississippiensis (American alligator) (Eukaryotes > Animals > Reptiles > Crocodylia)
The steps and any description are KEGG's general ones. This genome's genes are matched to them by orthology.
Class: Cellular Processes > Cell growth and death

## Interactions and regulation (reference wiring, genes placed by orthology)
* Key: -> activation, -| inhibition, => induced expression, =| repressed expression, --- binding, -+- dissociation, ..> indirect effect, -/- lost interaction, ... state change.
* GSK3B -| CCND1/CCND2/CCND3 (phosphorylation)
* the complex of RBL1 + E2F5/E2F4 + TFDP1/TFDP2 =| MYC
* MYC -| ZBTB17
* the complex of SMAD4/102572775 [SMAD4] + SMAD2/SMAD3 =| MYC
* the complex of SMAD4/102572775 [SMAD4] + SMAD2/SMAD3 => CDKN1D/CDKN1A
* CDKN1D/CDKN1A -| the complex of CDK4/CDK6 + CCND1/CCND2/CCND3; the complex of CDK2 + CCNE2/CCNE1; the complex of CDK2 + CCNA2/CCNA1
* the complex of CDK4/CDK6 + CCND1/CCND2/CCND3 -| RBL1/RBL2; RB1 (phosphorylation)
* RBL1/RBL2 -+- the complex of TFDP1/TFDP2 + E2F5/E2F4
* RB1 -+- the complex of TFDP1/TFDP2 + E2F1/E2F2/E2F3
* the complex of TFDP1/TFDP2 + E2F1/E2F2/E2F3 => CCNE2/CCNE1
* the complex of CDK2 + CCNE2/CCNE1 -| CDKN1B/CDKN1C; RB1 (phosphorylation)
* CDKN1B/CDKN1C --- the complex of CDK4/CDK6 + CCND1/CCND2/CCND3
* CDKN1B/CDKN1C -| the complex of CDK2 + CCNA2/CCNA1
* the complex of CDK2 + CCNA2/CCNA1 -| CDC6; RB1; E2F1/E2F2/E2F3; FZR1 (phosphorylation)
* TGFB1/TGFB2/TGFB3 -> SMAD2/SMAD3 (indirect effect)
* the complex of SKP1/CUL1/RBX1 + SKP2 -| CDKN1B/CDKN1C; CDKN1D/CDKN1A (ubiquitination)
* MDM2 -| RB1; TP53
* TP53 => CDKN1D/CDKN1A; GADD45G/GADD45B/GADD45A; SFN
* GADD45G/GADD45B/GADD45A -> PCNA
* GADD45G/GADD45B/GADD45A -| CCNB1/CCNB2/CCNB3
* PCNA -| the complex of CDK4/CDK6 + CCND1/CCND2/CCND3
* SFN -| CCNB1/CCNB2/CCNB3
* CREBBP/EP300 -> TP53
* PRKDC -> TP53 (phosphorylation)
* ATM/ATR -> TP53; CHEK1/CHEK2 (phosphorylation)
* CHEK1/CHEK2 -> TP53 (phosphorylation)
* CHEK1/CHEK2 -| CDC25A; CDC25B/CDC25C (phosphorylation)
* CDC25A -> CDK4/CDK6; CDK2; CDK1 (dephosphorylation)
* CDC25B/CDC25C -> CDK1 (dephosphorylation)
* TTK -> MAD1L1 (phosphorylation)
* MAD1L1 -> MAD2L1/MAD2L2
* CDKN2C -| the complex of CDK4/CDK6 + CCND1/CCND2/CCND3
* CDKN2D -| the complex of CDK4/CDK6 + CCND1/CCND2/CCND3
* BUB1 --- BUB3
* YWHAQ group (YWHAQ, YWHAB, YWHAZ, YWHAE, YWHAH, YWHAG) --- CDC25B/CDC25C
* the complex of BUB1B + MAD2L1/MAD2L2 + BUB3 -| ANAPC1 group (ANAPC1, ANAPC2, CDC27, ANAPC4, ANAPC5, CDC16, ANAPC7, CDC23, ANAPC10, ANAPC11, CDC26, ANAPC13, ANAPC15, ANAPC16)
* the complex of CDC20 + ANAPC1 group -| PTTG1 (ubiquitination)
* the complex of CDC20 + ANAPC1 group -> the complex of FZR1 + ANAPC1 group (indirect effect)
* PTTG1 -| ESPL1
* ESPL1 -| the complex of SMC3 + STAG1/STAG2/102563066 [STAG1_2] + RAD21 + SMC1A/SMC1B
* the complex of FZR1 + ANAPC1 group -| PLK1 (ubiquitination)
* PLK1 -> CDC25B/CDC25C (phosphorylation)
* PLK1 -| PKMYT1 (phosphorylation)
* PKMYT1 -| CDK1 (phosphorylation)
* the complex of CDK7 + CCNH -> CDK1; CDK2 (phosphorylation)
* the complex of CDK1 + CCNA2/CCNA1 phosphorylates RB1
* the complex of CDK1 + CCNB1/CCNB2/CCNB3 -> PLK1 (phosphorylation)
* the complex of SKP1/CUL1/RBX1 + SKP2 -| the complex of CDK2 + CCNE2/CCNE1 (ubiquitination)
* ABL1 --- RB1
* HDAC2/HDAC1 --- RB1
* WEE2/WEE1 -| CDK1 (phosphorylation)
* the complex of FBXO5 + ANAPC1 group -| FZR1
* CDC14B/CDC14A -> the complex of FZR1 + ANAPC1 group (dephosphorylation)
* TP53 =| CDKN1D/CDKN1A
* CDKN1D/CDKN1A -| FBXO5 (indirect effect)

## Genes
* CDK1 (102568663): cyclin dependent kinase 1 [K02087; EC 2.7.11.22, 2.7.11.23]
* CDK4 (102572556): cyclin-dependent kinase 4 [K02089; EC 2.7.11.22]
* CDK6 (102561028): cyclin-dependent kinase 6 [K02091; EC 2.7.11.22]
* BUB1 (102562842): BUB1 mitotic checkpoint serine/threonine kinase [K02178; EC 2.7.11.1]
* BUB3 (102575540): BUB3, mitotic checkpoint protein [K02180]
* CDK7 (102572082): cyclin dependent kinase 7 [K02202; EC 2.7.11.22, 2.7.11.23]
* CDK2 (102570724): cyclin-dependent kinase 2 [K02206; EC 2.7.11.22]
* MCM5 (102574108): DNA replication licensing factor MCM5 [K02209; EC 5.6.2.3]
* MCM7 (102559091): minichromosome maintenance complex component 7 [K02210; EC 5.6.2.3]
* MCM4 (102575077): DNA replication licensing factor MCM4 [K02212; EC 5.6.2.3]
* CDC6 (102561493): cell division control protein 6 [K02213]
* CDC7 (102572663): cell division control protein 7 [K02214; EC 2.7.11.1]
* CHEK1 (102574519): serine/threonine-protein kinase CHEK1 [K02216; EC 2.7.11.1]
* ESPL1 (102574406): separase [K02365; EC 3.4.22.49]
* MAD2L1 (102563766): MAD2 mitotic arrest deficient-like 1 (yeast) [K02537]
* MCM2 (102561848): DNA replication licensing factor MCM2 [K02540; EC 5.6.2.3]
* MCM3 (102564488): DNA replication licensing factor MCM3 [K02541; EC 5.6.2.3]
* MCM6 (102575576): DNA replication licensing factor MCM6 [K02542; EC 5.6.2.3]
* ORC1 (102572304): origin recognition complex subunit 1 [K02603]
* ORC2 (102575166): origin recognition complex subunit 2 [K02604]
* ORC3 (102558390): origin recognition complex subunit 3 [K02605]
* ORC4 (102563154): origin recognition complex subunit 4 [K02606]
* ORC5 (102575208): origin recognition complex subunit 5 [K02607]
* ORC6 (102568030): origin recognition complex subunit 6 [K02608]
* GSK3B (106737044): glycogen synthase kinase 3 beta [K03083; EC 2.7.11.26]
* SKP1 (102576679): S-phase kinase associated protein 1 [K03094]
* CUL1 (102562508): cullin 1 [K03347]
* ANAPC1 (102560517): anaphase promoting complex subunit 1 [K03348]
* ANAPC2 (102570336): anaphase promoting complex subunit 2 [K03349]
* CDC27 (102570656): cell division cycle 27 [K03350]
* ANAPC4 (102571851): anaphase promoting complex subunit 4 [K03351]
* ANAPC5 (102564919): anaphase promoting complex subunit 5 [K03352]
* CDC16 (102569013): cell division cycle 16 [K03353]
* ANAPC7 (102563615): anaphase promoting complex subunit 7 [K03354]
* CDC23 (102571800): cell division cycle 23 [K03355]
* ANAPC10 (102558338): anaphase promoting complex subunit 10 [K03357]
* ANAPC11 (102569950): anaphase promoting complex subunit 11 [K03358]
* CDC26 (102562333): cell division cycle 26 [K03359]
* CDC20 (102572766): cell division cycle 20 [K03363]
* FZR1 (102576993): fizzy/cell division cycle 20 related 1 [K03364]
* PPP2R1A (102571411): protein phosphatase 2 scaffold subunit Aalpha [K03456]
* RBX1 (102571619): ring-box 1 [K03868; EC 2.3.2.32]
* SKP2 (102558881): S-phase kinase associated protein 2 [K03875]
* MYC (102561083): v-myc avian myelocytomatosis viral oncogene homolog [K04377]
* PPP2CB (102576713): protein phosphatase 2 catalytic subunit beta [K04382; EC 3.1.3.16]
* PPP2CA (102576911): protein phosphatase 2 catalytic subunit alpha [K04382; EC 3.1.3.16]
* GADD45G (102560377): growth arrest and DNA damage inducible gamma [K04402]
* GADD45B (102570271): growth arrest and DNA damage inducible beta [K04402]
* GADD45A (102575022): growth arrest and DNA damage inducible alpha [K04402]
* TP53 (102570618): tumor protein p53 [K04451]
* CREBBP (102571845): CREB binding protein [K04498; EC 2.3.1.48]
* EP300 (106736758): E1A binding protein p300 [K04498; EC 2.3.1.48]
* SMAD2 (102564903): SMAD family member 2 [K04500]
* 102572775: mothers against decapentaplegic homolog 4 [K04501]
* SMAD4 (102576984): SMAD family member 4 [K04501]
* CCND1 (102563714): cyclin D1 [K04503]
* RBL1 (102575140): RB transcriptional corepressor like 1 [K04681]
* E2F5 (102561442): E2F transcription factor 5 [K04682]
* E2F4 (102565148): E2F transcription factor 4 [K04682]
* TFDP1 (102576155): transcription factor Dp-1 [K04683]
* ATM (102567445): serine-protein kinase ATM [K04728; EC 2.7.11.1]
* PCNA (102566848): proliferating cell nuclear antigen [K04802]
* CDC25B (102576728): cell division cycle 25B [K05866; EC 3.1.3.48]
* CDC25C (102572255): cell division cycle 25C [K05867; EC 3.1.3.48]
* CCNB1 (102573326): cyclin B1 [K05868]
* HDAC2 (102561334): histone deacetylase 2 [K06067; EC 3.5.1.98]
* HDAC1 (106737180): histone deacetylase 1 [K06067; EC 3.5.1.98]
* RB1 (102564411): RB transcriptional corepressor 1 [K06618]
* ABL1 (102564337): abelson tyrosine-protein kinase 1 [K06619; EC 2.7.10.2]
* E2F3 (102560678): E2F transcription factor 3 [K06620]
* CDKN2C (102571103): cyclin-dependent kinase inhibitor 2C [K06622]
* CDKN2D (102565823): cyclin-dependent kinase inhibitor 2D [K06623]
* CDKN1B (102571564): cyclin-dependent kinase inhibitor 1B [K06624]
* CDKN1D (102567302): cyclin-dependent kinase inhibitor 1A [K06625]
* CDKN1A (102568235): cyclin-dependent kinase inhibitor 1A [K06625]
* CCNE2 (102568414): G1/S-specific cyclin-E1 [K06626]
* CCNE1 (102569019): G1/S-specific cyclin-E1 [K06626]
* CCNA2 (102568074): cyclin A2 [K06627]
* CCNA1 (102570094): cyclin A1 [K06627]
* CDC45 (102569544): cell division control protein 45 [K06628]
* DBF4 (102575688): protein DBF4 [K06629]
* DBF4B (102576578): protein DBF4 [K06629]
* YWHAE (102558685): tyrosine 3-monooxygenase/tryptophan 5-monooxygenase activation protein epsilon [K06630]
* PLK1 (102561861): polo like kinase 1 [K06631; EC 2.7.11.21]
* WEE2 (102573697): wee1-like protein kinase [K06632; EC 2.7.11.1]
* WEE1 (106736994): wee1-like protein kinase [K06632; EC 2.7.11.1]
* PKMYT1 (102573832): protein kinase, membrane associated tyrosine/threonine 1 [K06633; EC 2.7.11.1]
* CCNH (102557715): cyclin H [K06634]
* PTTG1 (102567653): securin [K06635]
* SMC1A (102565977): structural maintenance of chromosome 1 [K06636]
* SMC1B (102570255): structural maintenance of chromosome 1 [K06636]
* BUB1B (102573314): mitotic checkpoint serine/threonine-protein kinase BUB1 beta [K06637; EC 2.7.11.1]
* CDC14B (102574234): cell division cycle 14B [K06639; EC 3.1.3.16, 3.1.3.48]
* CDC14A (106737042): cell division cycle 14A [K06639; EC 3.1.3.16, 3.1.3.48]
* ATR (102558385): serine/threonine-protein kinase ATR [K06640; EC 2.7.11.1]
* CHEK2 (102574431): serine/threonine-protein kinase CHEK2 [K06641; EC 2.7.11.1]
* PRKDC (102575311): DNA-dependent protein kinase catalytic subunit [K06642; EC 2.7.11.1]
* MDM2 (102561091): MDM2 proto-oncogene [K06643; EC 2.3.2.27]
* SFN (102576852): stratifin [K06644]
* CDC25A (102569214): cell division cycle 25A [K06645; EC 3.1.3.48]
* SMC3 (102574619): structural maintenance of chromosome 3 (chondroitin sulfate proteoglycan 6) [K06669]
* RAD21 (102567594): cohesin complex subunit SCC1 [K06670]
* 102563066: cohesin complex subunit SA-1/2 [K06671]
* STAG1 (102575321): cohesin complex subunit SA-1/2 [K06671]
* STAG2 (106736806): cohesin complex subunit SA-1/2 [K06671]
* NIPBL (102559324): cohesin loading factor subunit SCC2 [K06672]
* MAD1L1 (102570055): MAD1 mitotic arrest deficient like 1 [K06679]
* TTK (102573980): serine/threonine-protein kinase TTK/MPS1 [K08866; EC 2.7.12.1]
* E2F2 (109283792): E2F transcription factor 2 [K09389]
* TFDP2 (102558846): transcription factor Dp-2 [K09392]
* CDKN1C (102561869): cyclin-dependent kinase inhibitor 1C [K09993]
* CCND2 (102564576): G1/S-specific cyclin-D2 [K10151]
* CCND3 (102560290): G1/S-specific cyclin-D3 [K10152]
* FBXO5 (102567435): F-box protein 5 [K10292]
* ZBTB17 (102574300): zinc finger and BTB domain containing 17 [K10500]
* CDT1 (102559602): chromatin licensing and DNA replication factor 1 [K10727]
* ATRX (102572847): ATRX, chromatin remodeler [K10779]
* MAU2 (102560410): MAternally affected uncoordination [K11266]
* PDS5B (102559469): sister chromatid cohesion protein PDS5 [K11267]
* PDS5A (102574410): sister chromatid cohesion protein PDS5 [K11267]
* ESCO2 (102560866): N-acetyltransferase [K11268; EC 2.3.1.-]
* ESCO1 (102566998): N-acetyltransferase [K11268; EC 2.3.1.-]
* DDX11 (102559953): chromosome transmission fidelity protein 1 [K11273; EC 5.6.2.7]
* AURKB (102564068): aurora kinase C-like [K11479; EC 2.7.11.1]
* KNL1 (102566260): kinetochore scaffold 1 [K11542]
* NDC80 (102568017): kinetochore protein NDC80 [K11547]
* SGO1 (102571722): shugoshin-like 1 [K11580]
* PPP2R5B (102559929): protein phosphatase 2 regulatory subunit B'beta [K11584]
* PPP2R5D (102562888): protein phosphatase 2 regulatory subunit B'delta [K11584]
* PPP2R5E (102564365): protein phosphatase 2 regulatory subunit B'epsilon [K11584]
* PPP2R5C (102567782): protein phosphatase 2 regulatory subunit B'gamma [K11584]
* PPP2R5A (106737003): protein phosphatase 2 regulatory subunit B'alpha [K11584]
* ANAPC13 (102568227): anaphase promoting complex subunit 13 [K12456]
* TGFB1 (102567067): transforming growth factor beta 1 [K13375]
* TGFB2 (102562163): transforming growth factor beta 2 [K13376]
* TGFB3 (102563668): transforming growth factor beta 3 [K13377]
* MAD2L2 (102558307): MAD2 mitotic arrest deficient-like 2 (yeast) [K13728]
* YWHAQ (102559061): tyrosine 3-monooxygenase/tryptophan 5-monooxygenase activation protein theta [K16197]
* YWHAB (102561075): tyrosine 3-monooxygenase/tryptophan 5-monooxygenase activation protein beta [K16197]
* YWHAZ (102570149): tyrosine 3-monooxygenase/tryptophan 5-monooxygenase activation protein zeta [K16197]
* YWHAH (102560840): tyrosine 3-monooxygenase/tryptophan 5-monooxygenase activation protein eta [K16198]
* YWHAG (102575827): tyrosine 3-monooxygenase/tryptophan 5-monooxygenase activation protein gamma [K16198]
* RBL2 (102575184): RB transcriptional corepressor like 2 [K16332]
* CDCA5 (102570785): sororin [K17390]
* E2F1 (102576551): E2F transcription factor 1 [K17454]
* CCNB2 (102564267): cyclin B2 [K21770]
* CCNB3 (102570330): cyclin B3 [K21771]
* TRIP13 (102575099): pachytene checkpoint protein 2 [K22399]
* SMAD3 (102564680): SMAD family member 3 [K23605]
* WAPL (102569940): wings apart-like protein [K25163]
* ANAPC15 (106737697): anaphase promoting complex subunit 15 [K25228]
* ANAPC16 (102565975): anaphase promoting complex subunit 16 [K25229]
* MAD2L1BP (102572052): MAD2L1-binding protein [K26093]
* MTBP (102567989): Mdm2-binding protein [K26116]
* TICRR (102558677): Treslin [K26117]
